Organism: Hankyongella ginsenosidimutans W1-2-3, genome GCF_005144965.1 (Alphaproteobacteria); 3 of 10 orthologous groups of one pathway present.

- MetC, Cystathionine gamma-synthase (COG0626; EC 2.5.1.48): E6W36_RS02365 (WP_222873623.1, 394 aa), E6W36_RS10395 (WP_222872543.1, 401 aa), E6W36_RS20165 (WP_281277424.1, 235 aa)
  O-succinyl-L-homoserine + L-cysteine = L,L-cystathionine + succinate + H(+)
- MET2, Homoserine O-acetyltransferase (COG2021; EC 2.3.1.31): E6W36_RS13700 (WP_246047733.1, 303 aa)
  L-homoserine + acetyl-CoA = O-acetyl-L-homoserine + CoA
- MetK, S-adenosylmethionine synthetase (COG0192; EC 2.5.1.6): E6W36_RS09400 (WP_222872425.1, 393 aa)
  L-methionine + ATP + H2O = S-adenosyl-L-methionine + phosphate + diphosphate
Not found in this genome: ThrA (COG0460), MetA (COG1897), MET17 (COG2873), MetE (COG0620), MetH1 (COG0646), MetH2 (COG1410), MetK2 (COG1812)

Pathway or system: Methionine biosynthesis.
